Multi-process regulation > TOR (Target Of Rapamycin) signalling > protein kinase (YAK1)
Lonicera japonica, MapMan bin assignment (PLAZA 5.0)

Identifier: 27.10.3
Parent bin: Multi-process regulation > TOR (Target Of Rapamycin) signalling

Genes assigned to this bin (1):
- Lj3C883G2
